Clusters of the STRING functional association network
Organism: Halohasta litchfieldiae
Each line gives the genes, then the name.

purA, SEI52779.1, pyrI, SEI82867.1, SEI92404.1, SEI95403.1, katG -> Phenylalanine metabolism, and Asparagine synthase
hisA, hisB, hisG, SEI53008.1, aroK, SEI59295.1, hisC, SEI61476.1, SEI67002.1, hisD, SEI76163.1, aroE, SEI75171.1, SEI75189.1, trpD, trpF, trpE, SEI76048.1, hisI, SEI78948.1, hisE, SEI78345.1, aroC, aroA, hisH, trpC, trpB, trpA, hisF, aroD -> Phenylalanine, tyrosine and tryptophan biosynthesis, and Histidine biosynthesis
SEI53008.1, aroK, SEI59295.1, SEI61476.1, aroE, SEI75171.1, SEI75189.1, trpD, trpF, trpE, SEI76048.1, SEI78948.1, aroC, aroA, trpC, trpB, trpA, aroD -> Phenylalanine, tyrosine and tryptophan biosynthesis
trpD, trpF, trpE, SEI76048.1, trpC, trpB, trpA -> Tryptophan biosynthesis
aroK, aroE, aroC, aroA, aroD -> Chorismate biosynthetic process
hisA, hisB, hisG, hisC, hisD, hisI, hisE, SEI78345.1, hisH, hisF -> Histidine biosynthesis
hisA, hisB, hisD, hisH, hisF -> Histidine biosynthesis
upp, pyrE, glyA, purD, purF, gcvT, gcvH, SEI54590.1, SEI54608.1, SEI54785.1, purM, SEI55673.1, purE, purK, tmk, purC, SEI53273.1, purS, purQ, folD, pyrB, SEI53611.1, SEI59805.1, SEI59820.1, ade, SEI58396.1, pyrF, pyrH, guaAA, SEI62620.1, dcd, SEI65947.1, ndk, carA, SEI76078.1, lipA, SEI81420.1, SEI79590.1, SEI80091.1, SEI82911.1, SEI85171.1, SEI87316.1, SEI88136.1, guaAB, pyrG, SEI91003.1, SEI91024.1, purL, pyrC, surE, thyA, SEJ05253.1, carB, SEJ19976.1, SEJ22437.1, SEJ28049.1, guaB, SEJ35215.1, surE-2 -> Nucleoside monophosphate metabolic process, and Glycine metabolic process
upp, pyrE, purD, purF, SEI54785.1, purM, SEI55673.1, purE, purK, tmk, purC, purS, purQ, pyrB, SEI53611.1, SEI59805.1, SEI59820.1, ade, SEI58396.1, pyrF, pyrH, guaAA, SEI62620.1, dcd, SEI65947.1, ndk, carA, SEI76078.1, SEI81420.1, SEI79590.1, guaAB, pyrG, SEI91003.1, SEI91024.1, purL, pyrC, surE, carB, SEJ19976.1, SEJ22437.1, SEJ28049.1, guaB, SEJ35215.1, surE-2 -> Nucleoside monophosphate metabolic process, and CTP metabolic process
upp, pyrE, purD, purF, purM, SEI55673.1, purE, purK, tmk, purC, purS, purQ, pyrB, SEI59805.1, SEI59820.1, pyrF, pyrH, guaAA, SEI62620.1, dcd, SEI65947.1, ndk, carA, SEI76078.1, SEI81420.1, guaAB, pyrG, SEI91003.1, SEI91024.1, purL, pyrC, surE, carB, SEJ19976.1, guaB, SEJ35215.1, surE-2 -> Nucleoside monophosphate metabolic process, and CTP metabolic process
upp, pyrE, purD, purF, purM, purE, purK, purC, purS, purQ, pyrB, SEI59805.1, SEI59820.1, pyrF, pyrH, guaAA, SEI65947.1, carA, SEI81420.1, guaAB, SEI91003.1, SEI91024.1, purL, pyrC, surE, carB, SEJ19976.1, guaB, SEJ35215.1, surE-2 -> Ribonucleoside monophosphate metabolic process
pyrE, purD, purF, purM, purE, purK, purC, purS, purQ, pyrB, SEI59805.1, SEI59820.1, pyrF, carA, SEI81420.1, SEI91003.1, SEI91024.1, purL, pyrC, carB, SEJ35215.1 -> Ribonucleoside monophosphate biosynthetic process
purD, purF, purM, purE, purK, purC, purS, purQ, SEI91003.1, SEI91024.1, purL -> IMP metabolic process
purM, purS, purQ, SEI91024.1, purL -> Phosphoribosylformylglycinamidine synthase activity, and Cytidine deaminase-like
pyrE, pyrB, pyrF, carA, SEI81420.1, pyrC, carB -> De novo UMP biosynthetic process
guaAA, SEI65947.1, guaAB, SEJ19976.1, guaB -> GMP biosynthesis, and Nucleoside triphosphate catabolic process
tmk, SEI62620.1, ndk, SEI76078.1, pyrG -> CTP metabolic process, and Cobalt
SEI54785.1, SEI53611.1, ade, SEI58396.1, SEI79590.1, SEJ22437.1, SEJ28049.1 -> Mixed, incl. Purine ribonucleoside salvage, and Calcineurin-like phosphoesterase superfamily domain
glyA, gcvT, gcvH, SEI54590.1, SEI54608.1, folD, SEI80091.1, SEI85171.1, SEI88136.1, thyA, SEJ05253.1 -> One carbon pool by folate, and Glycine cleavage complex
glyA, gcvT, gcvH, SEI54590.1, SEI54608.1 -> Glycine catabolic process
SEI46973.1, ilvE, SEI53802.1, SEI55144.1, SEI61706.1, SEI74822.1, SEI75212.1, SEI80504.1, SEI80590.1, SEI80608.1, SEI80633.1, SEI83386.1, SEI83418.1, SEI83814.1, SEI83842.1, leuC, ilvC, SEI83954.1, SEI83973.1, SEI83997.1, SEI97491.1, SEI99669.1, SEI99941.1, SEJ08520.1, SEJ08263.1, SEJ15246.1, SEJ15266.1, SEJ15285.1, SEJ18993.1, thrB, SEJ26618.1, SEJ28090.1, ilvD -> Valine, leucine and isoleucine biosynthesis, and Pyruvate metabolism
SEI46973.1, ilvE, SEI55144.1, SEI61706.1, SEI74822.1, SEI75212.1, SEI83814.1, SEI83842.1, leuC, ilvC, SEI83954.1, SEI83973.1, SEI83997.1, thrB, SEJ26618.1, SEJ28090.1, ilvD -> Valine, leucine and isoleucine biosynthesis, and Threonine biosynthetic process
ilvE, SEI55144.1, SEI61706.1, SEI75212.1, SEI83814.1, SEI83842.1, leuC, ilvC, SEI83954.1, SEI83973.1, SEI83997.1, ilvD -> Valine, leucine and isoleucine biosynthesis
SEI83814.1, SEI83842.1, leuC, ilvC, ilvD -> Branched-chain amino acid biosynthetic process
SEI46973.1, SEI74822.1, thrB, SEJ26618.1, SEJ28090.1 -> Threonine metabolic process
SEI53802.1, SEI80504.1, SEI80590.1, SEI80608.1, SEI80633.1, SEI83386.1, SEI83418.1, SEI97491.1, SEI99669.1, SEI99941.1, SEJ08520.1, SEJ08263.1, SEJ15246.1, SEJ15266.1, SEJ15285.1, SEJ18993.1 -> Pyruvate metabolism
SEI80504.1, SEI80590.1, SEI80608.1, SEI80633.1, SEJ08520.1 -> Dihydrolipoamide dehydrogenase, and Biotin-requiring enzyme
SEI53802.1, SEI97491.1, SEI99669.1, SEJ15246.1, SEJ18993.1 -> Phosphohistidine domain superfamily
SEI55127.1, SEI55280.1, SEI55651.1, SEI53428.1, SEI68358.1, SEI66328.1, SEI66370.1, SEI66860.1, fumC, SEI75450.1, SEI78469.1, sucD, sucC, SEI95559.1, SEI95644.1, SEI95657.1, SEI96826.1, SEI97297.1, SEI98068.1, SEI99887.1, SEJ08751.1, SEJ08769.1, SEJ08792.1, SEJ08805.1, SEJ09033.1, SEJ11064.1, SEJ14840.1, SEJ19897.1, SEJ24923.1, SEJ32856.1, SEJ34911.1, SEJ36303.1 -> Carbon fixation pathways in prokaryotes, and CoA carboxylase activity
SEI55280.1, SEI68358.1, SEI66328.1, SEI66370.1, SEI66860.1, SEI75450.1, SEI95559.1, SEI95644.1, SEI95657.1, SEI98068.1, SEJ09033.1, SEJ11064.1, SEJ14840.1, SEJ19897.1, SEJ24923.1, SEJ32856.1, SEJ34911.1, SEJ36303.1 -> Propanoate metabolism, and Lipid oxidation
SEI55280.1, SEI66328.1, SEI66860.1, SEI95559.1, SEI95644.1, SEI95657.1, SEI98068.1, SEJ09033.1, SEJ11064.1, SEJ19897.1, SEJ32856.1 -> Propanoate metabolism, and Citrate synthase
SEI55280.1, SEI66860.1, SEJ09033.1, SEJ11064.1, SEJ19897.1 -> Acid-thiol ligase activity, and Aminobenzoate degradation
SEI68358.1, SEI66370.1, SEI75450.1, SEJ24923.1, SEJ34911.1 -> Lipid oxidation
SEI55127.1, SEI55651.1, SEI53428.1, fumC, SEI78469.1, sucD, sucC, SEI96826.1, SEI97297.1, SEI99887.1, SEJ08751.1, SEJ08769.1, SEJ08792.1, SEJ08805.1 -> Tricarboxylic acid cycle, and Fumarate reductase flavoprotein C-term
sucD, sucC, SEI97297.1, SEJ08751.1, SEJ08769.1, SEJ08792.1, SEJ08805.1 -> Succinate dehydrogenase activity, and CoA-ligase
SEI55651.1, fumC, SEI78469.1, SEI96826.1, SEI99887.1 -> Tricarboxylic acid cycle
SEI49108.1, deoC, tpiA, fbp, SEI66402.1, fbp-2, SEI66593.1, SEI72002.1, SEI72017.1, SEI70188.1, SEI76117.1, SEI79272.1, SEI85460.1, gpmI, gdh, SEI88043.1, aroA-2, aroB, eno, pgi, pgk, SEI97926.1, SEI99901.1, gap, SEJ00879.1, SEJ13639.1, fbp-3, gap-2 -> Pentose phosphate pathway, and Glycolytic process
SEI49108.1, deoC, tpiA, fbp, SEI66402.1, fbp-2, SEI66593.1, SEI85460.1, gpmI, gdh, SEI88043.1, aroA-2, aroB, eno, pgi, pgk, SEI97926.1, gap, SEJ13639.1, fbp-3, gap-2 -> Glycolysis / Gluconeogenesis, and NAD+ binding
SEI49108.1, deoC, tpiA, SEI66593.1, gpmI, eno, pgi, pgk, SEI97926.1, gap, SEJ13639.1, gap-2 -> Glycolysis, and DeoC/FbaB/LacD aldolase
SEI49108.1, SEI97926.1, gap, SEJ13639.1, gap-2 -> Glyceraldehyde/Erythrose phosphate dehydrogenase family, and Aldolase FbaB-like, archaeal-type
